Organism: Brachybacterium faecium DSM 4810. Proteins placed by automatic annotation (unreviewed entries).

Sub-pathway: (S)-malate from isocitrate
Step 2 of 2: malate synthase (EC 2.3.3.9). Genes: Bfae_08200 (C7M9Y0)
  glyoxylate + acetyl-CoA + H2O = (S)-malate + CoA + H(+) [RHEA:18181]

Pathway: glyoxylate cycle (carbohydrate metabolism) in Brachybacterium faecium DSM 4810.
